Jasmonic acid signaling

Organism: Oryza australiensis
Source: Plant Reactome R-OAU-6787011

Inferred computationally, by protein orthology, from the curated rice pathway; names of forms and residue numbers follow that pathway's proteins.

Parent pathway: Hormone signaling, transport, and metabolism

Steps (the source gives no order; links and order are inferred where one step's product is used by another):

Step 1. Jasmonate conjugation
Equation: (-)-jasmonate + ATP + L-Ile -> Jasmonyl-isoleucine + AMP + PPi
Compartment: cytosol
Catalyst: Homologues of JAR1 (Os01g0221100), ligase activity, forming carbon-nitrogen bonds (EC 6.3)
Where:
  L-Ile = L-isoleucine zwitterion
  Jasmonyl-isoleucine = (-)-Jasmonoyl-L-isoleucine
  Homologues of JAR1 (Os01g0221100) = any of AuLcomp22368_c0_seq1, AuLcomp22383_c0_seq1
Followed by: step 2

Step 2. COI1 binds JA-Ile conjugate
Equation: Homologues of Os03g0265500 [cytosol] + Jasmonyl-isoleucine [cytosol] -> COI1 bound to JA-Ile [cytoplasm]
Where:
  Homologues of Os03g0265500 = any of AuLcomp11764_c2_seq1, AuLcomp32957_c0_seq1, AuLcomp25471_c0_seq1, AuLcomp25477_c0_seq1, AuLcomp11765_c0_seq1
  COI1 bound to JA-Ile = complex of jasmonoyl-isoleucine, Homologues of Os03g0265500
  jasmonoyl-isoleucine = (-)-Jasmonoyl-L-isoleucine
Followed by: step 3

Step 3. Ubiquitination and proteosomal degradation of JAZ
Inputs: JAZ
Compartment: cytosol
Activators (+): COI1 bound to JA-Ile [cytoplasm]
Where:
  JAZ = any of Homologues of JAZ (Os02g0148500), Homologues of JAZ (Os03g0180800), Homologues of JAZ (Os03g0180900), Homologues of JAZ (Os03g0684000), Homologues of JAZ (Os03g0734900)
  Homologues of JAZ (Os02g0148500) = any of AuLcomp17442_c0_seq2, AuLcomp17447_c0_seq2, AuLcomp17447_c0_seq1, AuLcomp17447_c0_seq3, AuLcomp17442_c0_seq3, AuLcomp17442_c0_seq4, AuLcomp17442_c0_seq1, AuLcomp17447_c0_seq4
  Homologues of JAZ (Os03g0180800) = any of AuLcomp10927_c0_seq1, AuLcomp10928_c0_seq1, AuLcomp37500_c0_seq1
  Homologues of JAZ (Os03g0180900) = any of AuLcomp18599_c0_seq1, AuLcomp180593_c0_seq1, AuLcomp18603_c0_seq1, AuLcomp3878_c0_seq1, AuLcomp3879_c0_seq1, AuLcomp80553_c0_seq1, AuLcomp18603_c0_seq2, AuLcomp180471_c0_seq1, AuLcomp3485_c0_seq1
  Homologues of JAZ (Os03g0684000) = any of AuLcomp44485_c0_seq2, AuLcomp44485_c0_seq1, AuLcomp44485_c0_seq7, AuLcomp44506_c0_seq3, AuLcomp44485_c0_seq3, AuLcomp44506_c0_seq9, AuLcomp44506_c0_seq5, AuLcomp44506_c0_seq2, AuLcomp44506_c0_seq1, AuLcomp44485_c0_seq5
  Homologues of JAZ (Os03g0734900) = any of AuLcomp20058_c0_seq1, AuLcomp20055_c0_seq1, AuLcomp20058_c0_seq2

Step 4. JAZ/MYC binds NINJA
Equation: JAZ/MYC complex + NINJA -> JAZ/MYC/NINJA complex
Compartment: nucleoplasm
Where:
  JAZ/MYC complex = complex of JAZ, Ghost homologue of MYC like
  NINJA = any of Homologues of NINJA (Os03g0419100), Homologues of NINJA (Os05g0558800)
  Homologues of NINJA (Os03g0419100) = any of AuLcomp62383_c0_seq1, AuLcomp74299_c0_seq1, AuLcomp74269_c0_seq1, AuLcomp20443_c0_seq1, AuLcomp20452_c0_seq1, AuLcomp62403_c0_seq1
  Homologues of NINJA (Os05g0558800) = any of AuLcomp25435_c0_seq1, AuLcomp25433_c0_seq1
  JAZ/MYC/NINJA complex = complex of JAZ/MYC complex, NINJA
Followed by: step 5

Step 5. JAZ/MYC/NINJA binds TPL
Equation: JAZ/MYC/NINJA complex + TPL/TPR -> JAZ/MYC/NINJA/TPL complex
Compartment: nucleoplasm
Where:
  TPL/TPR = any of Homologues of TPL/TPR1 (Os01g0254100), Homologues of TPL/TPR2
  Homologues of TPL/TPR1 (Os01g0254100) = any of AuLcomp9677_c0_seq1, AuLcomp9678_c0_seq1
  Homologues of TPL/TPR2 = any of AuLcomp32080_c0_seq1, AuLcomp7150_c0_seq1, AuLcomp32097_c0_seq1, AuLcomp7153_c0_seq1
  JAZ/MYC/NINJA/TPL complex = complex of JAZ/MYC/NINJA complex, TPL/TPR
Followed by: step 6

Step 6. JAZ/MYC/NINJA/TPL binds HDA19
Equation: JAZ/MYC/NINJA/TPL complex + Homologues of HDA19 (OS02G0214900) -> JAZ/MYC/NINJA/TPL - HDA19
Compartment: nucleoplasm
Where:
  Homologues of HDA19 (OS02G0214900) = any of AuLcomp13337_c0_seq2, AuLcomp30455_c0_seq1, AuLcomp13333_c0_seq2, AuLcomp19519_c0_seq1, AuLcomp30454_c0_seq1, AuLcomp13337_c0_seq1, AuLcomp13333_c0_seq1, AuLcomp19517_c0_seq1
  JAZ/MYC/NINJA/TPL - HDA19 = complex of JAZ/MYC/NINJA/TPL complex, Homologues of HDA19 (OS02G0214900)

Step 7. Nuclear uptake of JAV1
Equation: Homologues of JAV1 (Os03g0320500) [cytosol] -> Homologues of JAV1 (Os03g0320500) [nucleoplasm]
Where:
  Homologues of JAV1 (Os03g0320500) = any of AuLcomp136868_c0_seq2, AuLcomp137368_c0_seq2
Followed by: step 8

Step 8. JAV1 binds WRKY
Equation: Homologues of JAV1 (Os03g0320500) + Homologues of WRKY72 (Os11g0490900) -> JAV1 - WRKY
Compartment: nucleoplasm
Where:
  Homologues of WRKY72 (Os11g0490900) = any of AuLcomp32984_c0_seq8, AuLcomp150324_c0_seq2, AuLcomp23764_c0_seq2, AuLcomp25368_c0_seq1, AuLcomp148118_c0_seq2, AuLcomp32114_c0_seq1, AuLcomp23764_c0_seq1, AuLcomp32984_c0_seq6, AuLcomp32984_c0_seq9, AuLcomp32141_c0_seq1, AuLcomp85672_c0_seq1, AuLcomp32114_c0_seq2, AuLcomp25377_c0_seq1, AuLcomp23757_c0_seq1, AuLcomp32984_c0_seq7, AuLcomp32141_c0_seq2, AuLcomp150324_c0_seq1, AuLcomp148118_c0_seq1, AuLcomp85734_c0_seq1
  JAV1 - WRKY = complex of Homologues of JAV1 (Os03g0320500), Homologues of WRKY72 (Os11g0490900)

Step 9. Nuclear uptake of JAZ
Equation: JAZ [cytosol] -> JAZ [nucleoplasm]
Followed by: step 10

Step 10. SLR1 (Os03g0707600) [cytosol] Transcription repression by SLR1 [nucleoplasm]
Equation: Homologues of SLR1 (Os03g0707600) [cytosol] -> Transcription repression by SLR1 [nucleoplasm]
Inhibited by: JAZ [nucleoplasm]
Where:
  Homologues of SLR1 (Os03g0707600) = any of AuLcomp22744_c0_seq1, AuLcomp22743_c0_seq1

Step 11. Ubiquitination and proteosomal degradation of JAV1
Inputs: Homologues of JAV1 (Os03g0320500)
Compartment: cytosol

Step 12. Transcription of OsOPR
Equation: OsOPR (12-oxophytodienoate reductase) -> Transcription of OsOPR
Compartment: nucleoplasm
Inhibited by: JAZ/MYC complex
Where:
  OsOPR (12-oxophytodienoate reductase) = any of Homologues of OsOPR3 (Os06g0216000), Homologues of OsOPR7 (Os08g0459600)
  Homologues of OsOPR3 (Os06g0216000) = any of AuLcomp712781_c0_seq1, AuLcomp718411_c0_seq1
  Homologues of OsOPR7 (Os08g0459600) = any of AuLcomp5482_c0_seq3, AuLcomp5483_c0_seq1, AuLcomp5482_c0_seq2, AuLcomp5482_c0_seq1

Step 13. EIN3/EILI [cytosol] EIN3/EIL1 induced transcription [nucleoplasm]
Equation: Homologues of EIN3/EILI (Os07g0685700) [cytosol] -> EIN3/EIL1 induced transcription [nucleoplasm]
Where:
  Homologues of EIN3/EILI (Os07g0685700) = any of AuLcomp1818_c0_seq1, AuLcomp1817_c0_seq1

Step 14. ORA59/ERF Like [nucleoplasm] upregulation of ERF [nucleoplasm]
Equation: Homologues of ORA59/ERF Like (Os03g0150200) -> upregulation of ERF
Compartment: nucleoplasm
Activators (+): Homologues of EIN3/EILI (Os07g0685700) [cytosol]
Where:
  Homologues of ORA59/ERF Like (Os03g0150200) = any of AuLcomp187844_c0_seq1, AuLcomp188630_c0_seq1, AuLcomp24288_c0_seq1

Participating genes (96): AuLcomp10927_c0_seq1, AuLcomp10928_c0_seq1, AuLcomp11764_c2_seq1, AuLcomp11765_c0_seq1, AuLcomp13333_c0_seq1, AuLcomp13333_c0_seq2, AuLcomp13337_c0_seq1, AuLcomp13337_c0_seq2, AuLcomp136868_c0_seq2, AuLcomp137368_c0_seq2, AuLcomp148118_c0_seq1, AuLcomp148118_c0_seq2, AuLcomp150324_c0_seq1, AuLcomp150324_c0_seq2, AuLcomp17442_c0_seq1, AuLcomp17442_c0_seq2, AuLcomp17442_c0_seq3, AuLcomp17442_c0_seq4, AuLcomp17447_c0_seq1, AuLcomp17447_c0_seq2, AuLcomp17447_c0_seq3, AuLcomp17447_c0_seq4, AuLcomp180471_c0_seq1, AuLcomp180593_c0_seq1, AuLcomp1817_c0_seq1, AuLcomp1818_c0_seq1, AuLcomp18599_c0_seq1, AuLcomp18603_c0_seq1, AuLcomp18603_c0_seq2, AuLcomp187844_c0_seq1, AuLcomp188630_c0_seq1, AuLcomp19517_c0_seq1, AuLcomp19519_c0_seq1, AuLcomp20055_c0_seq1, AuLcomp20058_c0_seq1, AuLcomp20058_c0_seq2, AuLcomp20443_c0_seq1, AuLcomp20452_c0_seq1, AuLcomp22368_c0_seq1, AuLcomp22383_c0_seq1, AuLcomp22743_c0_seq1, AuLcomp22744_c0_seq1, AuLcomp23757_c0_seq1, AuLcomp23764_c0_seq1, AuLcomp23764_c0_seq2, AuLcomp24288_c0_seq1, AuLcomp25368_c0_seq1, AuLcomp25377_c0_seq1, AuLcomp25433_c0_seq1, AuLcomp25435_c0_seq1, AuLcomp25471_c0_seq1, AuLcomp25477_c0_seq1, AuLcomp30454_c0_seq1, AuLcomp30455_c0_seq1, AuLcomp32080_c0_seq1, AuLcomp32097_c0_seq1, AuLcomp32114_c0_seq1, AuLcomp32114_c0_seq2, AuLcomp32141_c0_seq1, AuLcomp32141_c0_seq2, AuLcomp32957_c0_seq1, AuLcomp32984_c0_seq6, AuLcomp32984_c0_seq7, AuLcomp32984_c0_seq8, AuLcomp32984_c0_seq9, AuLcomp3485_c0_seq1, AuLcomp37500_c0_seq1, AuLcomp3878_c0_seq1, AuLcomp3879_c0_seq1, AuLcomp44485_c0_seq1, AuLcomp44485_c0_seq2, AuLcomp44485_c0_seq3, AuLcomp44485_c0_seq5, AuLcomp44485_c0_seq7, AuLcomp44506_c0_seq1, AuLcomp44506_c0_seq2, AuLcomp44506_c0_seq3, AuLcomp44506_c0_seq5, AuLcomp44506_c0_seq9, AuLcomp5482_c0_seq1, AuLcomp5482_c0_seq2, AuLcomp5482_c0_seq3, AuLcomp5483_c0_seq1, AuLcomp62383_c0_seq1, AuLcomp62403_c0_seq1, AuLcomp712781_c0_seq1, AuLcomp7150_c0_seq1, AuLcomp7153_c0_seq1, AuLcomp718411_c0_seq1, AuLcomp74269_c0_seq1, AuLcomp74299_c0_seq1, AuLcomp80553_c0_seq1, AuLcomp85672_c0_seq1, AuLcomp85734_c0_seq1, AuLcomp9677_c0_seq1, AuLcomp9678_c0_seq1